# Sulfur relay system - Myotis daubentonii (Daubenton's bat)
KEGG pathway mdt04122
Organism: Myotis daubentonii (Daubenton's bat) (Eukaryotes > Animals > Mammals > Chiroptera)
The steps and any description are KEGG's general ones. This genome's genes are matched to them by orthology.
Class: Genetic Information Processing > Folding, sorting and degradation

Ubiquitin and ubiquitin-like proteins (Ubls) are signalling messengers that control many cellular functions, such as cell proliferation, apoptosis, and DNA repair. It is suggested that Ub-protein modification evolved from prokaryotic sulfurtransfer systems. Molybdenum cofactor (Moco) and thiamin are sulfur-containing cofactors whose biosynthesis includes a key sulfur transfer step that uses unique sulfur carrier proteins, MoaD and ThiS. Ubiquitin, MoaD, and ThiS are all structurally related proteins whose C-termini are activated through adenylation by homologous E1-like enzymes. s2T biosynthesis may share similar chemistry with Moco and thiamin synthesis. In Saccharomyces cerevisiae, Urm1 and Uba4 function as part of a ubl protein conjugation system, though they have sequence homology to bacterial sulfur-transfer enzymes and the ability to function in sulfur transfer.

Interactions and regulation (reference wiring, genes placed by orthology)
  Key: -> activation, -| inhibition, => induced expression, =| repressed expression, --- binding, -+- dissociation, ..> indirect effect, -/- lost interaction, ... state change.
  NFS1 -> TST/MPST
  TST/MPST -> MOCS3
  NFS1 -> MOCS3
  URM1 -> MOCS3
  MOCS2 --- MOCS3

Genes
  TST (132227013): thiosulfate/3-mercaptopyruvate sulfurtransferase [K01011; EC 2.8.1.1, 2.8.1.2]
  MPST (132227014): thiosulfate/3-mercaptopyruvate sulfurtransferase [K01011; EC 2.8.1.1, 2.8.1.2]
  MOCS2 (132233787): molybdopterin synthase catalytic subunit [K03635; EC 2.8.1.12]
  NFS1 (132239567): cysteine desulfurase [K04487; EC 2.8.1.7]
  MOCS3 (132239241): adenylyltransferase and sulfurtransferase [K11996; EC 2.7.7.80, 2.8.1.11]
  URM1 (132212443): ubiquitin related modifier 1 [K12161]
  CTU2 (132217084): cytoplasmic tRNA 2-thiolation protein 2 [K14169]
